Organism: Triticum aestivum
Source: MapMan bin assignment (PLAZA 5.0)

Genes assigned to this bin (6):
- LOC123113379 (kinesin-like protein KIN-7A)
- TraesCS5A03G0944900
- LOC123143672 (kinesin-like protein KIN-7A)
- LOC123136160 (kinesin-like protein KIN-7A)
- LOC123122896 (kinesin-like protein KIN-7A)
- LOC123132132 (kinesin-like protein KIN-7A)

MapMan bin: Cell cycle organisation > cytokinesis > phragmoplast disassembly > NACK-PQR signalling pathway > microtubule-destabilizing kinesin (NACK)
Identifier: 13.4.4.1.1
Parent bin: Cell cycle organisation > cytokinesis > phragmoplast disassembly > NACK-PQR signalling pathway
